FAD biosynthesis in Aerolutibacter ruishenii

Class: Cofactor biosynthesis. Proteins placed by automatic annotation (unreviewed entries).

Sub-pathway: FAD from FMN
Step 1 of 1: FAD synthase (EC 2.7.7.2); riboflavin kinase (EC 2.7.1.26). Genes: IP93_01618 (A0A562LSD2)
  FMN + ATP + H(+) = FAD + diphosphate [RHEA:17237]
  riboflavin + ATP = FMN + ADP + H(+) [RHEA:14357]
